Sucrose metabolism in Peribacillus saganii

Class: Glycan biosynthesis. Proteins placed by automatic annotation (unreviewed entries).

Other members. Genes: D0469_10825 (A0A372LN76)
